Organism: Calidris pygmaea. Proteins placed by automatic annotation (unreviewed entries).

Sub-pathway: (R)-mevalonate from acetyl-CoA
Step 2 of 3: hydroxymethylglutaryl-CoA synthase (EC 2.3.3.10). Genes: ENSCPGG00000005422.1 (A0A8C3JGF4), ENSCPGG00000016694.1 (A0A8C3KI93), ENSCPGG00000017665.1 (A0A8C3KMM8)
  acetoacetyl-CoA + acetyl-CoA + H2O = (3S)-3-hydroxy-3-methylglutaryl-CoA + CoA + H(+) [RHEA:10188]
Step 3 of 3: hydroxymethylglutaryl-CoA reductase (NADPH) (EC 1.1.1.34). Genes: ENSCPGG00000008988.1 (A0A8C3JT14), ENSCPGG00000016371.1 (A0A8C3KH75)
  (R)-mevalonate + 2 NADP(+) + CoA = (3S)-3-hydroxy-3-methylglutaryl-CoA + 2 NADPH + 2 H(+) [RHEA:15989]

Pathway: (R)-mevalonate biosynthesis (metabolic intermediate biosynthesis) in Calidris pygmaea.
